Lipid metabolism > lipid degradation > triacylglycerol lipase activities > monoacylglycerol lipase
Brassica oleracea, MapMan bin assignment (PLAZA 5.0)

Identifier: 5.7.1.1
Parent bin: Lipid metabolism > lipid degradation > triacylglycerol lipase activities

Genes assigned to this bin (14):
- BolC2t06739H
- BolC2t09483H
- BolC3t15003H
- BolC3t15451H
- BolC4t24573H
- BolC4t25285H
- BolC4t28225H
- BolC4t28226H
- BolC4t28772H
- BolC8t49048H
- BolC8t50664H
- BolC8t51339H
- BolC8t51340H
- BolC9t58930H
